Organism: Pyrobaculum oguniense TE7. Proteins placed by automatic annotation (unreviewed entries).

Member: pyridoxal 5'-phosphate synthase (glutamine hydrolyzing) (EC 4.3.3.6). Genes: pdxS (Pogu_2236, H6QCZ5)
  aldehydo-D-ribose 5-phosphate + D-glyceraldehyde 3-phosphate + L-glutamine = pyridoxal 5'-phosphate + L-glutamate + phosphate + 3 H2O + H(+) [RHEA:31507]
Member: pyridoxal 5'-phosphate synthase (glutamine hydrolyzing) (EC 4.3.3.6); glutaminase (EC 3.5.1.2). Genes: pdxT (Pogu_2237, H6QCZ6)
  aldehydo-D-ribose 5-phosphate + D-glyceraldehyde 3-phosphate + L-glutamine = pyridoxal 5'-phosphate + L-glutamate + phosphate + 3 H2O + H(+) [RHEA:31507]
  L-glutamine + H2O = L-glutamate + NH4(+) [RHEA:15889]

Pathway: pyridoxal 5'-phosphate biosynthesis (cofactor biosynthesis) in Pyrobaculum oguniense TE7.
